Organism: Oleispira antarctica RB-8, genome GCA_000967895.1 (Gammaproteobacteria); 3 of 10 orthologous groups of one pathway present.

- AceF, Pyruvate/2-oxoglutarate dehydrogenase complex, dihydrolipoamide acyltransferase (E2) component (COG0508; EC 2.3.1.12): OLEAN_C16850 (CCK75861.1, 413 aa), OLEAN_C29750 (CCK77151.1, 546 aa)
- PflD, Pyruvate-formate lyase (COG1882; EC 2.3.1.54): OLEAN_C22780 (CCK76454.1, 156 aa), OLEAN_C22830 (CCK76459.1, 156 aa)
- AceE, Pyruvate dehydrogenase complex, dehydrogenase (E1) component (COG2609; EC 1.2.4.1): OLEAN_C29760 (CCK77152.1, 897 aa)
Not found in this genome: AcoB (COG0022), PorA (COG0674), PorB (COG1013), PorG (COG1014), AcoA (COG1071), PorD (COG1144), PDC1 (COG3961)

Pathway or system: Pyruvate oxidation.
